Pathway: Aminobenzoate degradation - Actinobacillus genomosp. 1
KEGG pathway agp00627
Organism: Actinobacillus genomosp. 1 (Prokaryotes > Bacteria > other Gammaproteobacteria > Actinobacillus)
Derived from the reference map by orthology, which does not show that the pathway is active here.
Class: Metabolism > Xenobiotics biodegradation and metabolism

Reactions:
- Benzoyl phosphate => Benzoate. Benzoyl phosphate + H2O <=> Benzoate + Orthophosphate (R01421, EC 3.6.1.7). Catalysed by acylphosphatase: NYR63_00740.
- Phenol => 4-Hydroxybenzoate. 4-Hydroxybenzoate <=> Phenol + CO2 (R01238, EC 4.1.1.61). Catalysed by flavin prenyltransferase: NYR63_03745.
